Cell wall organisation > cutin and suberin > cutin polyester biosynthesis > lysophospholipase (BDG)
Petunia axillaris, MapMan bin assignment (PLAZA 5.0)

Identifier: 21.9.5.1
Parent bin: Cell wall organisation > cutin and suberin > cutin polyester biosynthesis

Genes assigned to this bin (3):
- Peaxi162Scf00074g00227
- Peaxi162Scf00575g00213
- Peaxi162Scf00575g00314
